Pyridoxal phosphate biosynthesis in Infirmifilum uzonense 1807-2

Genome GCF_000993805.1 (Crenarchaeota); 1 of 8 orthologous groups present.

- PdxB, 4-phosphoerythronate dehydrogenase (COG1052; EC 1.1.1.290): MA03_RS05295 (WP_052884274.1, 337 aa)
Not found in this genome: dxs (COG1154), pdxA (COG1995), pdxJ (COG0854), pdxK (COG2240), pdxH (COG0259), SNZ1 (COG0214), SNZ2 (COG0311)
